Organism: Zea mays Ky21
Source: MaizeGDB_E2P2_Ky21 E2P2 pathway table (computationally predicted pathway/genome database)

Reactions in order:
1. GDP-β-L-galactose + α-D-glucopyranose 1-phosphate => β-L-galactose 1-phosphate + GDP-α-D-glucose (EC 2.7.7.69)
   enzyme: GDP-L-galactose/GDP-D-glucose: hexose 1-phosphate guanylyltransferase, encoded by Zm00031ab149550, Zm00031ab275950
   follows step 3
2. GDP-α-D-glucose => GDP-α-D-mannose (EC 5.1.3)
   no enzyme is linked to this step in the database
3. GDP-α-D-mannose <=> GDP-β-L-galactose (EC 5.1.3.18)
   enzyme: GDP-mannose 3,5-epimerase, encoded by Zm00031ab050010, Zm00031ab174090

Genes (4): Zm00031ab149550, Zm00031ab275950, Zm00031ab050010, Zm00031ab174090

This is the pathway extended VTC2 cycle

Identifier: PWY4FS-13
Pathway class: Sugar Degradation
Linked pathways: β-L-galactose 1-phosphate -> L-ascorbate biosynthesis I (L-galactose pathway)
Evidence in the reference record: author statement, experimental
References: PMID 17485667, 17950389

Summary (from the reference record of this pathway):
Ascorbate (vitamin C) is an important antioxidant and an enzyme cofactor. Higher plants and higher animals (but not humans) can synthesize ascorbate. Plants provide the major dietary vitamin C source for humans. The plant ascorbate biosynthesis pathways have only been recently proposed. They differ from what was found in mammals. About the different routes of ascorbate biosynthesis in plants: The existence of alternative routes in plants and the contribution of each route to ascorbate biosynthesis in vivo have been under debate. Wheeler et al originally proposed a so called linear L-galactose pathway (see L-ascorbate biosynthesis I (L-galactose pathway)) that will require PMI (phosphomannose isomerase), PMM (phosphomannomutase) and VTC1 (GDP-D-mannose pyrophosphorylase) among the others [PMID 9620799]. The failure of detecting PMI activity in many plants in the past has prompted the search for alternative routes and the subsequent proposal of the L-gulose pathway (see L-ascorbate biosynthesis II (L-gulose pathway)) [PMID 12954627], VTC2 cycle (see VTC2 cycle) [PMID 17485667], and extended VTC2 cycle (depicted here) [PMID 17950389]. However, the recent detection of PMI activity in Arabidopsis, the lower ascorbate contents observed in a PMI silencing line of tobacco, and conversely the higher ascorbate contents obtained in a PMI over-expressing line, and the lower ascorbate levels in the Arabidopsis VTC1 mutants all argue in favor of the linear L-galactose pathway (reviewed in [PMID 18824398]). Another controversial is on VTC2/VTC5. Two activities of VTC2 have been reported, GDP-L-galactose phosphorylase and GDP-L-galactose: hexose-1-P guanylyltransferase. One study suggested the major activity of VTC2 being the guanylyltransferase activity [PMID 17485667], whereas another study suggested phosphorylase being the major activity of VTC2 [PMID 17462988]. The guanylyltransferase activity is critical for the VTC2 cycle and the extended VTC2 cycle. Nonetheless, both activities lead to the formation of L-galactose-1-P, an intermediate in the L-galactose pathway. Arabidopsis double mutants of VTC2/VTC5 are seedling lethal, which can be rescued by supplementation with L-galactose [PMID 17877701]. It demonstrates that the L-galactose pathway is a critical source of ascorbate, at least in Arabidopsis. The extended VTC2 cycle, includes an extra yet unidentified enzyme in comparison with the VTC2 cycle. The putative GDP-D-mannose 2"-epimerase catalyzes the reversible conversion of GDP-D-glucose to GDP-D-mannose. GDP-D-glucose, that can be formed by VTC2, strongly inhibits the GDP-D-mannose 3",5"-epimerase, another enzyme in the VTC2 cycle. Thus, the conversion of the "toxic" GDP-D-glucose by the extended VTC2 cycle puts the pathway in favor over the original VTC2 cycle (reviewed in [PMID 17950389]). In addition, the extended VTC2 cycle can make direct use of D-glucose-1-P which is derived from photosynthesis. The intermediate GDP-sugars in ascorbate biosynthesis are also substrates for cell wall polysaccharides and protein glycosylation.
